EMBL GEMs Ruminococcaceae bacterium KHP2: Fatty acid activation
Organism: Ruminococcaceae bacterium KHP2
3 reactions and 2 genes.
The model file names no subsystems; reactions are grouped by the subsystem or pathway that their identifiers have in BiGG, VMH, KEGG or MetaCyc, so a group may be only a fragment of its pathway.

1. Fatty acid  CoA ligase  hexadecanoate (FACOAL160), EC 6.2.1.3
   ATP + CoA + Hexadecanoate (n-C16:0) → AMP + Palmitoyl-CoA (n-C16:0CoA) + Diphosphate  (cytosol)
   Genes: WP_028511842.1 or WP_084329486.1

2. Fatty acid  CoA ligase  hexadecenoate (FACOAL161)
   ATP + CoA + Hexadecenoate (n-C16:1) → AMP + Hexadecenoyl-CoA (n-C16:1CoA) + Diphosphate  (cytosol)
   Genes: WP_028511842.1 or WP_084329486.1

3. Fatty acid  CoA ligase  octadecenoate (FACOAL181)
   ATP + CoA + Octadecenoate (n-C18:1) → AMP + Octadecenoyl-CoA (n-C18:1CoA) + Diphosphate  (cytosol)
   Genes: WP_028511842.1 or WP_084329486.1

Genes: WP_028511842.1, WP_084329486.1